Trehalose biosynthesis in Pseudomonas saponiphila

Class: Glycan biosynthesis. Proteins placed by automatic annotation (unreviewed entries).

Other members. Genes: SAMN05216178_2905 (A0A1H4NMM5)
